Pathway: One carbon pool by folate - Candidatus Paraluminiphilus aquimaris
KEGG pathway paqm00670
Organism: Candidatus Paraluminiphilus aquimaris (Prokaryotes > Bacteria > other Gammaproteobacteria > Paraluminiphilus)
Projected from a reference pathway through KEGG orthologs, so not all of it need apply to this organism.
Class: Metabolism > Metabolism of cofactors and vitamins

C1-unit interconversion, prokaryotes (module M00140, complete in this genome)
1. Tetrahydrofolate <=> 5,10-Methylenetetrahydrofolate. 5,10-Methylenetetrahydrofolate + Glycine + H2O <=> Tetrahydrofolate + L-Serine (R00945, EC 2.1.2.1). Catalysed by glycine hydroxymethyltransferase: E0F26_04550.
2. 5,10-Methylenetetrahydrofolate <=> 5,10-Methenyltetrahydrofolate. 5,10-Methylenetetrahydrofolate + NADP+ <=> 5,10-Methenyltetrahydrofolate + NADPH (R01220, EC 1.5.1.5). Catalysed by methylenetetrahydrofolate dehydrogenase (NADP+) / methenyltetrahydrofolate cyclohydrolase: folD (E0F26_08430).
3. 5,10-Methenyltetrahydrofolate <=> 10-Formyltetrahydrofolate. 5,10-Methenyltetrahydrofolate + H2O <=> 10-Formyltetrahydrofolate + H+ (R01655, EC 3.5.4.9). Catalysed by methylenetetrahydrofolate dehydrogenase (NADP+) / methenyltetrahydrofolate cyclohydrolase: folD.
4. 10-Formyltetrahydrofolate <=> Tetrahydrofolate. Tetrahydrofolate + Formate + ATP <=> ADP + Orthophosphate + 10-Formyltetrahydrofolate (R00943, EC 6.3.4.3). Catalysed by formate--tetrahydrofolate ligase: E0F26_01525.

Further reactions
  5-Methyltetrahydrofolate <=> Tetrahydrofolate. 5-Methyltetrahydrofolate + L-Homocysteine <=> Tetrahydrofolate + L-Methionine (R00946, EC 2.1.1.13). Catalysed by 5-methyltetrahydrofolate--homocysteine methyltransferase: E0F26_00315, bmt (E0F26_01615).
  Tetrahydrofolate <=> 5,10-Methylenetetrahydrofolate. [Protein]-S8-aminomethyldihydrolipoyllysine + Tetrahydrofolate <=> Dihydrolipoylprotein + 5,10-Methylenetetrahydrofolate + Ammonia (R04125, EC 2.1.2.10). Catalysed by glycine cleavage system T protein (aminomethyltransferase): gcvT (E0F26_03745).
  5,10-Methylenetetrahydrofolate <=> Dihydrofolate. dUMP + 5,10-Methylenetetrahydrofolate <=> Dihydrofolate + dTMP (R02101, EC 2.1.1.45). Catalysed by thymidylate synthase: E0F26_02215.
  Dihydrofolate <=> Tetrahydrofolate. Tetrahydrofolate + NAD+ <=> Dihydrofolate + NADH + H+ (R00936, EC 1.5.1.3). Catalysed by dihydrofolate reductase: E0F26_02210.
  Dihydrofolate <=> Tetrahydrofolate. Tetrahydrofolate + NADP+ <=> Dihydrofolate + NADPH + H+ (R00939, EC 1.5.1.3). Catalysed by dihydrofolate reductase: E0F26_02210.
  5,10-Methylenetetrahydrofolate => 5-Methyltetrahydrofolate. 5-Methyltetrahydrofolate + NAD+ <=> 5,10-Methylenetetrahydrofolate + NADH + H+ (R07168, EC 1.5.1.54). Catalysed by methylenetetrahydrofolate reductase (NADH): E0F26_05090.
  5,10-Methenyltetrahydrofolate => Folinic acid. Folinic acid <=> 5,10-Methenyltetrahydrofolate + H2O (R02300, EC 2.1.2.10). Catalysed by glycine cleavage system T protein (aminomethyltransferase): gcvT.
  Folinic acid => 5,10-Methenyltetrahydrofolate. ATP + Folinic acid + H+ <=> ADP + Orthophosphate + 5,10-Methenyltetrahydrofolate (R02301, EC 6.3.3.2). Catalysed by 5-formyltetrahydrofolate cyclo-ligase: E0F26_02275.
  5,10-Methenyltetrahydrofolate => Tetrahydrofolate. 5'-Phosphoribosylglycinamide + 5,10-Methenyltetrahydrofolate + H2O <=> 5'-Phosphoribosyl-N-formylglycinamide + Tetrahydrofolate (R04326, EC 2.1.2.2). Catalysed by phosphoribosylglycinamide formyltransferase 1: E0F26_11825.
  10-Formyltetrahydrofolate => Tetrahydrofolate. L-Methionyl-tRNA + 10-Formyltetrahydrofolate <=> Tetrahydrofolate + N-Formylmethionyl-tRNA (R03940, EC 2.1.2.9). Catalysed by methionyl-tRNA formyltransferase: E0F26_02800.
  10-Formyltetrahydrofolate <=> Tetrahydrofolate. 10-Formyltetrahydrofolate + 5'-Phosphoribosylglycinamide <=> Tetrahydrofolate + 5'-Phosphoribosyl-N-formylglycinamide (R04325, EC 2.1.2.2). Catalysed by phosphoribosylglycinamide formyltransferase 1: E0F26_11825.
  10-Formyltetrahydrofolate <=> Tetrahydrofolate. 10-Formyltetrahydrofolate + 1-(5'-Phosphoribosyl)-5-amino-4-imidazolecarboxamide <=> Tetrahydrofolate + 1-(5'-Phosphoribosyl)-5-formamido-4-imidazolecarboxamide (R04560, EC 2.1.2.3). Catalysed by phosphoribosylaminoimidazolecarboxamide formyltransferase / IMP cyclohydrolase: purH (E0F26_04070).
  Folate => Tetrahydrofolate. Tetrahydrofolate + 2 NAD+ <=> Folate + 2 NADH + 2 H+ (R00937, EC 1.5.1.3). Catalysed by dihydrofolate reductase: E0F26_02210.
  Folate => Tetrahydrofolate. Tetrahydrofolate + 2 NADP+ <=> Folate + 2 NADPH + 2 H+ (R00940, EC 1.5.1.3). Catalysed by dihydrofolate reductase: E0F26_02210.
  Folate <=> Dihydrofolate. Dihydrofolate + NAD+ <=> Folate + NADH + H+ (R02235, EC 1.5.1.3). Catalysed by dihydrofolate reductase: E0F26_02210.
  Folate <=> Dihydrofolate. Dihydrofolate + NADP+ <=> Folate + NADPH + H+ (R02236, EC 1.5.1.3). Catalysed by dihydrofolate reductase: E0F26_02210.

Modules complete in this genome
  Tetrahydrofolate biosynthesis, GTP => THF (M00126)
  C1-unit interconversion, prokaryotes (M00140)
  Betaine biosynthesis, choline => betaine (M00555)
  Glycine cleavage system (M00621)
